Organism: Saccharothrix carnea. Proteins placed by automatic annotation (unreviewed entries).

Sub-pathway: glycine from L-serine
Step 1 of 1: glycine hydroxymethyltransferase (EC 2.1.2.1). Genes: glyA (B0I31_118116, A0A2P8I024), glyA (B0I31_101100, A0A2P8IHD2)
  (6R)-5,10-methylene-5,6,7,8-tetrahydrofolate + glycine + H2O = (6S)-5,6,7,8-tetrahydrofolate + L-serine [RHEA:15481]

Pathway: glycine biosynthesis (amino-acid biosynthesis) in Saccharothrix carnea.
